A KEGG organism pathway
Organism: Leptosomus discolor (cuckoo roller) (Eukaryotes > Animals > Birds > other Telluraves)
Projected from a reference pathway through KEGG orthologs, so not all of it need apply to this organism.

## Genes
FUT8 (104347720): alpha-(1,6)-fucosyltransferase [K00717; EC 2.4.1.68]
B4GALT1 (104343891): beta-1,4-galactosyltransferase 1 [K07966; EC 2.4.1.22, 2.4.1.90, 2.4.1.38, 2.4.1.-]
104344500: beta-1,4-galactosyltransferase 3-like [K07968; EC 2.4.1.90, 2.4.1.38, 2.4.1.-]
B3GNT2 (104348673): UDP-GlcNAc:betaGal beta-1,3-N-acetylglucosaminyltransferase 2 [K00741; EC 2.4.1.149]
104351874: carbohydrate sulfotransferase 5-like [K09671; EC 2.8.2.-]
B4GALT4 (104344499): beta-1,4-galactosyltransferase 4 [K07969; EC 2.4.1.90, 2.4.1.275, 2.4.1.-]
B3GNT7 (104354863): UDP-GlcNAc:betaGal beta-1,3-N-acetylglucosaminyltransferase 7 [K09664; EC 2.4.1.-]
CHST1 (104346093): carbohydrate sulfotransferase 1 [K01022; EC 2.8.2.21]
CHST2 (104354121): carbohydrate sulfotransferase 2 [K04745; EC 2.8.2.-]
CHST4 (104350017): carbohydrate sulfotransferase 4 [K04746; EC 2.8.2.-]
ST3GAL1 (104354157): CMP-N-acetylneuraminate-beta-galactosamide- alpha-2,3-sialyltransferase 1 [K00780; EC 2.4.3.2, 2.4.3.4]
ST3GAL2 (104346395): CMP-N-acetylneuraminate-beta-galactosamide- alpha-2,3-sialyltransferase 2 [K03368; EC 2.4.3.2, 2.4.3.4]

Name of this pathway: Glycosaminoglycan biosynthesis - keratan sulfate - Leptosomus discolor (cuckoo roller)
KEGG pathway ldi00533
Class: Metabolism > Glycan biosynthesis and metabolism
